# Amycolatopsis sp. WQ 127309

Carbohydrate-active enzymes of this genome, by CAZy family (locus or protein name [GenBank protein]).
Taxonomy ID: 2932773
Lineage: cellular organisms; Bacteria; Bacillati; Actinomycetota; Actinomycetes; Pseudonocardiales; Pseudonocardiaceae; Amycolatopsis; unclassified Amycolatopsis
Glycoside Hydrolases (GH) in 214 proteins; GlycosylTransferases (GT) in 110 proteins; Polysaccharide Lyases (PL) in 8 proteins; Carbohydrate Esterases (CE) in 13 proteins; Auxiliary Activitys (AA) in 4 proteins; Carbohydrate-Binding Modules (CBM) in 100 proteins

GH1
  MUY22_38860 [UOZ04748.1]
  MUY22_05575 [UOZ07762.1]
  MUY22_25360 [UOZ11418.1]
  MUY22_28840 [UOZ02870.1]
  MUY22_12700 [UOZ09081.1]
  MUY22_02070 [UOZ07105.1]
  MUY22_19045 [UOZ10240.1]
  MUY22_06860 [UOZ07995.1]
GH2
  MUY22_36025 [UOZ04215.1]
  MUY22_31020 [UOZ03280.1]
  MUY22_29495 [UOZ02988.1]
  MUY22_42580 [UOZ05453.1]
  MUY22_35700 [UOZ04158.1]
  MUY22_20990 [UOZ10602.1]
  MUY22_19145 [UOZ10260.1]
  MUY22_28435 [UOZ02793.1]
GH2+CBM35
  MUY22_45350 [UOZ05969.1]
GH3
  MUY22_19025 [UOZ10236.1]
  MUY22_09190 [UOZ11673.1]
  MUY22_40780 [UOZ05107.1]
  MUY22_43480 (fragment) [UOZ05621.1]
  MUY22_21730 [UOZ10743.1]
  MUY22_30410 (BglX) [UOZ03162.1]
  MUY22_42230 [UOZ05387.1]
  MUY22_02860 [UOZ11608.1]
  MUY22_05600 [UOZ07767.1]
  MUY22_06645 [UOZ07956.1]
  MUY22_35480 [UOZ04115.1]
  MUY22_41810 [UOZ05306.1]
  MUY22_08155 [UOZ08232.1]
  MUY22_33645 [UOZ03772.1]
GH4
  MUY22_18220 [UOZ10092.1]
  MUY22_19380 [UOZ10306.1]
  MUY22_34155 [UOZ03872.1]
GH5
  MUY22_26665 [UOZ02460.1]
  MUY22_30715 [UOZ11896.1]
GH5+CBM2
  MUY22_38830 [UOZ04743.1]
GH6
  MUY22_28865 [UOZ02875.1]
GH6+CBM2
  MUY22_42640 [UOZ05465.1]
GH8
  MUY22_20040 [UOZ10426.1]
GH9
  MUY22_17635 [UOZ09990.1]
GH10+CBM2
  MUY22_28285 [UOZ02765.1]
GH11
  MUY22_19685 [UOZ10359.1]
GH12
  MUY22_38820 [UOZ04741.1]
  MUY22_16805 (fragment) [UOZ11757.1]
GH13
  MUY22_26260 (TreS) [UOZ11586.1]
  MUY22_26240 (TreY) [UOZ11582.1]
  MUY22_15500 [UOZ09593.1]
  MUY22_26255 [UOZ11585.1]
  MUY22_00100 [UOZ06732.1]
  MUY22_48950 [UOZ06632.1]
GH15
  MUY22_07900 [UOZ08183.1]
  MUY22_35975 [UOZ04205.1]
  MUY22_34225 [UOZ03886.1]
  MUY22_44305 [UOZ05776.1]
  MUY22_08625 (OtsB) [UOZ08324.1]
GH16
  MUY22_44220 [UOZ05761.1]
GH16+CBM13
  MUY22_06905 [UOZ08004.1]
GH16+CBM6
  MUY22_12970 [UOZ09131.1]
GH18
  MUY22_10790 [UOZ08722.1]
  MUY22_27670 [UOZ02646.1]
  MUY22_25465 [UOZ11437.1]
  MUY22_17605 [UOZ09984.1]
  MUY22_02595 [UOZ07204.1]
  MUY22_20815 [UOZ10569.1]
GH18+CBM12
  MUY22_44965 [UOZ05903.1]
GH18+CBM13
  MUY22_05760 [UOZ07795.1]
GH18+CBM16
  MUY22_37180 [UOZ04437.1]
GH18+CBM5
  MUY22_00840 [UOZ06873.1]
GH19
  MUY22_16600 [UOZ09801.1]
GH20
  MUY22_45215 [UOZ05945.1]
  MUY22_45365 [UOZ05971.1]
  MUY22_06220 [UOZ07877.1]
  MUY22_40695 [UOZ05092.1]
GH20+CBM5
  MUY22_48160 [UOZ06490.1]
GH25
  MUY22_06155 [UOZ07866.1]
  MUY22_10455 [UOZ08662.1]
  MUY22_10450 [UOZ08661.1]
  MUY22_27055 [UOZ02531.1]
  MUY22_42280 [UOZ05397.1]
  MUY22_38330 [UOZ04648.1]
GH26
  MUY22_29480 [UOZ02985.1]
GH26+CBM13
  MUY22_40035 [UOZ04961.1]
GH27
  MUY22_10600 [UOZ08687.1]
  MUY22_21885 [UOZ10771.1]
  MUY22_22390 [UOZ10867.1]
GH27+CBM13
  MUY22_22745 [UOZ10934.1]
GH27+CBM35
  MUY22_19180 [UOZ10267.1]
GH27+CBM51
  MUY22_04215 (fragment) [UOZ07507.1]
GH29
  MUY22_38990 [UOZ04773.1]
GH30
  MUY22_40040 (fragment) [UOZ04962.1]
  MUY22_31825 [UOZ03431.1]
  MUY22_40045 (fragment) [UOZ04963.1]
GH30+CBM13
  MUY22_06920 [UOZ08005.1]
GH31
  MUY22_03215 [UOZ07319.1]
  MUY22_33800 [UOZ03801.1]
  MUY22_40865 [UOZ05123.1]
GH32+CBM66+CBM66
  MUY22_33700 [UOZ03783.1]
GH33
  MUY22_46015 [UOZ12017.1]
  MUY22_32345 [UOZ03531.1]
GH35
  MUY22_02385 [UOZ07166.1]
GH35+CBM51
  MUY22_40660 [UOZ05085.1]
GH36
  MUY22_10620 [UOZ08691.1]
  MUY22_22365 [UOZ10862.1]
GH43
  MUY22_21690 [UOZ10735.1]
  MUY22_41520 [UOZ05249.1]
  MUY22_21360 [UOZ10670.1]
GH46
  MUY22_00440 [UOZ06797.1]
GH51
  MUY22_02390 [UOZ07167.1]
GH51+CBM2
  MUY22_46000 [UOZ06089.1]
GH54+CBM13+CBM13
  MUY22_33390 [UOZ03728.1]
GH57
  MUY22_21015 [UOZ10607.1]
GH59+CBM13+CBM13
  MUY22_47475 [UOZ06360.1]
GH63
  MUY22_20220 [UOZ10461.1]
GH64
  MUY22_19485 [UOZ10321.1]
  MUY22_44215 [UOZ05760.1]
  MUY22_33400 (fragment) [UOZ11913.1]
GH64+CBM13
  MUY22_29825 [UOZ03050.1]
GH65
  MUY22_46370 [UOZ06159.1]
GH73
  MUY22_08590 [UOZ08318.1]
  MUY22_09740 [UOZ08529.1]
GH75
  MUY22_15265 [UOZ09549.1]
  MUY22_35180 [UOZ04065.1]
GH76
  MUY22_44115 [UOZ05740.1]
  MUY22_47470 [UOZ06359.1]
  MUY22_11000 [UOZ08761.1]
GH77
  MUY22_26230 (MalQ) [UOZ11581.1]
GH78
  MUY22_33115 [UOZ03675.1]
  MUY22_29905 [UOZ03064.1]
  MUY22_29880 [UOZ03059.1]
GH87
  MUY22_02625 [UOZ07208.1]
GH87+CBM32
  MUY22_00075 [UOZ06727.1]
  MUY22_00070 [UOZ06726.1]
GH88
  MUY22_20190 [UOZ10455.1]
GH92
  MUY22_48650 [UOZ06581.1]
  MUY22_36505 [UOZ04306.1]
  MUY22_04395 [UOZ07542.1]
  MUY22_17305 [UOZ09928.1]
  MUY22_02895 [UOZ07258.1]
  MUY22_20555 [UOZ10521.1]
  MUY22_23715 [UOZ11111.1]
  MUY22_20550 [UOZ10520.1]
  MUY22_06720 [UOZ07971.1]
GH92+CBM13
  MUY22_27840 [UOZ02680.1]
GH92+CBM32
  MUY22_00650 [UOZ06837.1]
GH93
  MUY22_15440 [UOZ09583.1]
GH95
  MUY22_36125 [UOZ04232.1]
  MUY22_19195 [UOZ10270.1]
GH97+CBM51
  MUY22_39310 [UOZ04833.1]
GH99+CBM32
  MUY22_48680 [UOZ06587.1]
GH105
  MUY22_39305 [UOZ04832.1]
  MUY22_20120 [UOZ10441.1]
GH106
  MUY22_29885 [UOZ03060.1]
GH114
  MUY22_34130 [UOZ03867.1]
  MUY22_42350 [UOZ05411.1]
  MUY22_43130 (fragment) [UOZ05556.1]
GH115
  MUY22_35505 [UOZ04120.1]
GH130
  MUY22_02060 [UOZ07103.1]
GH136
  MUY22_08525 [UOZ08305.1]
GH141
  MUY22_29450 (fragment) [UOZ02979.1]
GH142
  MUY22_34815 [UOZ03996.1]
GH146
  MUY22_29895 [UOZ03062.1]
GH154
  MUY22_28830 [UOZ02868.1]
GH171
  MUY22_09195 [UOZ08428.1]
GH184
  MUY22_31745 [UOZ03417.1]
  MUY22_32425 [UOZ11908.1]
  MUY22_18375 [UOZ10121.1]
GH195+CBM32
  MUY22_33305 [UOZ03712.1]
GHnc
  MUY22_01135 [UOZ06928.1]
  MUY22_06135 [UOZ07863.1]
  MUY22_25550 [UOZ11454.1]
  MUY22_05835 [UOZ07810.1]
  MUY22_05865 [UOZ11635.1]
  MUY22_20905 [UOZ11806.1]
  MUY22_33720 [UOZ11917.1]
  MUY22_03320 [UOZ07340.1]
  MUY22_29890 [UOZ03061.1]
  MUY22_10680 [UOZ08703.1]
  MUY22_43630 [UOZ05650.1]
GHnc+CBM5
  MUY22_44110 [UOZ05739.1]
GT1
  MUY22_02305 [UOZ07152.1]
  MUY22_49030 (fragment) [UOZ12052.1]
  MUY22_23070 [UOZ10992.1]
  MUY22_36070 [UOZ04222.1]
  MUY22_20900 [UOZ10585.1]
  MUY22_49250 [UOZ06686.1]
  MUY22_02295 [UOZ07150.1]
  MUY22_02240 [UOZ07139.1]
  MUY22_27730 [UOZ02658.1]
  MUY22_08785 [UOZ08355.1]
  MUY22_02235 [UOZ07138.1]
  MUY22_02285 [UOZ07148.1]
  MUY22_02310 [UOZ07153.1]
  MUY22_02260 [UOZ07143.1]
  MUY22_16960 [UOZ09862.1]
  MUY22_02250 [UOZ07141.1]
  MUY22_02300 [UOZ07151.1]
  MUY22_02195 [UOZ07130.1]
  MUY22_02275 [UOZ07146.1]
  MUY22_10795 [UOZ08723.1]
  MUY22_40945 [UOZ05138.1]
  MUY22_44550 [UOZ05824.1]
  MUY22_02245 [UOZ07140.1]
  MUY22_36315 [UOZ04269.1]
  MUY22_02290 [UOZ07149.1]
  MUY22_28060 [UOZ02721.1]
  MUY22_20085 [UOZ10434.1]
  MUY22_02280 [UOZ07147.1]
  MUY22_27870 [UOZ02686.1]
  MUY22_02265 [UOZ07144.1]
  MUY22_24495 [UOZ11254.1]
  MUY22_02315 [UOZ07154.1]
  MUY22_02270 [UOZ07145.1]
  MUY22_08480 [UOZ08296.1]
GT2
  MUY22_13500 [UOZ09228.1]
  MUY22_16180 [UOZ09722.1]
  MUY22_15355 [UOZ09566.1]
  MUY22_04995 [UOZ07653.1]
  MUY22_21415 [UOZ10681.1]
  MUY22_06480 [UOZ11642.1]
  MUY22_37790 [UOZ04546.1]
  MUY22_28770 [UOZ02858.1]
  MUY22_09730 [UOZ08527.1]
  MUY22_17485 [UOZ09963.1]
  MUY22_13555 [UOZ09239.1]
  MUY22_09495 [UOZ08483.1]
  MUY22_48605 [UOZ06573.1]
  MUY22_40330 [UOZ05020.1]
  MUY22_09715 [UOZ11680.1]
  MUY22_17500 [UOZ09966.1]
  MUY22_40180 [UOZ04990.1]
  MUY22_39685 [UOZ04898.1]
  MUY22_03940 [UOZ07455.1]
  MUY22_37010 [UOZ04405.1]
  MUY22_30970 (MftF) [UOZ03270.1]
GT2+GTnc
  MUY22_17480 [UOZ09962.1]
  MUY22_12875 [UOZ09113.1]
GT4
  MUY22_15080 [UOZ09516.1]
  MUY22_02675 [UOZ07217.1]
  MUY22_20985 [UOZ10601.1]
  MUY22_15320 [UOZ09559.1]
  MUY22_14775 (MshA) [UOZ09458.1]
  MUY22_21455 [UOZ10689.1]
  MUY22_17495 [UOZ09965.1]
  MUY22_40335 (GlgA) [UOZ05021.1]
  MUY22_39770 [UOZ04914.1]
  MUY22_24025 [UOZ11166.1]
  MUY22_15280 [UOZ09552.1]
  MUY22_39455 [UOZ11974.1]
  MUY22_03025 [UOZ07282.1]
  MUY22_21435 [UOZ10685.1]
  MUY22_17475 [UOZ09961.1]
  MUY22_06730 [UOZ11645.1]
  MUY22_21430 [UOZ10684.1]
  MUY22_15085 [UOZ09517.1]
  MUY22_39700 [UOZ04901.1]
  MUY22_17490 [UOZ09964.1]
  MUY22_27725 [UOZ02657.1]
  MUY22_13335 [UOZ09196.1]
  MUY22_06765 [UOZ07978.1]
  MUY22_43730 (fragment) [UOZ05670.1]
GT4+GT2
  MUY22_38340 [UOZ04650.1]
GT20
  MUY22_08620 [UOZ08323.1]
GT28
  MUY22_46585 (MurG) [UOZ06198.1]
  MUY22_31175 [UOZ03308.1]
GT35
  MUY22_20760 (GlgP) [UOZ10560.1]
GT39
  MUY22_06190 [UOZ07872.1]
GT51
  MUY22_11895 [UOZ08931.1]
  MUY22_46150 [UOZ06116.1]
  MUY22_11905 [UOZ08932.1]
  MUY22_11900 [UOZ11704.1]
  MUY22_22220 [UOZ11816.1]
  MUY22_09420 [UOZ08470.1]
GT53
  MUY22_00790 [UOZ06863.1]
  MUY22_43060 [UOZ05543.1]
GT81
  MUY22_27160 [UOZ02549.1]
GT87
  MUY22_00905 [UOZ06885.1]
  MUY22_17370 [UOZ09940.1]
  MUY22_07345 (fragment) [UOZ08084.1]
  MUY22_17375 [UOZ09941.1]
  MUY22_40235 [UOZ05001.1]
GT89
  MUY22_24165 [UOZ11193.1]
GT119
  MUY22_46590 (FtsW) [UOZ06199.1]
  MUY22_12530 [UOZ09049.1]
GT121
  MUY22_21460 [UOZ10690.1]
GTnc
  MUY22_13605 [UOZ09248.1]
  MUY22_39710 [UOZ04903.1]
PL7
  MUY22_30460 [UOZ03172.1]
PL8
  MUY22_44745 [UOZ05862.1]
PL12
  MUY22_15305 [UOZ09557.1]
PL31
  MUY22_28505 [UOZ02806.1]
PL38
  MUY22_47485 [UOZ06362.1]
  MUY22_44960 [UOZ05902.1]
PLnc
  MUY22_29580 [UOZ03005.1]
CE1
  MUY22_44625 [UOZ05838.1]
  MUY22_41150 [UOZ05178.1]
CE3
  MUY22_47465 [UOZ06358.1]
CE4
  MUY22_35515 (fragment) [UOZ04122.1]
  MUY22_44785 [UOZ05870.1]
  MUY22_19690 [UOZ10360.1]
CE7
  MUY22_19200 [UOZ10271.1]
CE9
  MUY22_10895 (NagA) [UOZ11696.1]
CE14
  MUY22_13020 (McA) [UOZ09141.1]
  MUY22_05020 (MshB) [UOZ07656.1]
  MUY22_00570 [UOZ06822.1]
  MUY22_05400 (McA) [UOZ07727.1]
CE15+CBM2
  MUY22_19315 [UOZ10293.1]
AA10
  MUY22_12915 [UOZ09121.1]
  MUY22_34590 [UOZ03954.1]
AA10+CBM12
  MUY22_11155 [UOZ08792.1]
AA10+CBM2
  MUY22_38800 [UOZ04737.1]
CBM2
  MUY22_38785 [UOZ04734.1]
  MUY22_01710 [UOZ07037.1]
  MUY22_41160 [UOZ05180.1]
  MUY22_43925 [UOZ05705.1]
CBM2+GH18
  MUY22_13820 [UOZ09284.1]
  MUY22_38150 [UOZ04614.1]
  MUY22_13815 [UOZ09283.1]
CBM2+GH48
  MUY22_38835 [UOZ04744.1]
CBM2+GH5
  MUY22_38780 [UOZ04733.1]
CBM2+GH6
  MUY22_38825 [UOZ04742.1]
CBM2+PL31
  MUY22_40640 [UOZ05081.1]
CBM4+GH9
  MUY22_28860 [UOZ02874.1]
CBM5
  MUY22_17625 [UOZ09988.1]
CBM6
  MUY22_48700 [UOZ12047.1]
CBM12
  MUY22_05655 [UOZ07777.1]
CBM12+CBM12+GH19
  MUY22_05650 [UOZ11633.1]
CBM13
  MUY22_00675 [UOZ06842.1]
  MUY22_28430 [UOZ02792.1]
  MUY22_23930 (fragment) [UOZ11147.1]
  MUY22_29475 [UOZ02984.1]
  MUY22_19030 [UOZ10237.1]
  MUY22_06915 [UOZ11649.1]
  MUY22_19805 [UOZ10382.1]
  MUY22_19505 [UOZ10325.1]
  MUY22_34285 [UOZ03897.1]
  MUY22_29590 [UOZ03007.1]
CBM13+CBM32
  MUY22_19305 [UOZ10291.1]
CBM13+GH18
  MUY22_06925 [UOZ08006.1]
CBM13+GH55
  MUY22_19895 [UOZ10397.1]
CBM13+GH62
  MUY22_42625 [UOZ05462.1]
CBM16+GH18
  MUY22_20335 [UOZ10481.1]
  MUY22_02945 [UOZ07267.1]
CBM32
  MUY22_22505 [UOZ10887.1]
  MUY22_29910 [UOZ11895.1]
  MUY22_12580 [UOZ09058.1]
CBM32+CBM32
  MUY22_39080 [UOZ04790.1]
CBM32+CBM32+GH16
  MUY22_39095 [UOZ04793.1]
CBM32+CBM32+GH2
  MUY22_29720 [UOZ03031.1]
  MUY22_40270 [UOZ05008.1]
CBM32+CBM32+GH3
  MUY22_39090 [UOZ04792.1]
CBM32+CBM32+GH87
  MUY22_33665 [UOZ03776.1]
  MUY22_36105 [UOZ04229.1]
CBM32+GH158+CBM32
  MUY22_35795 [UOZ11933.1]
CBM32+GH55
  MUY22_39100 [UOZ04794.1]
CBM32+GH78
  MUY22_17915 [UOZ10042.1]
  MUY22_33640 [UOZ03771.1]
CBM32+GH92
  MUY22_36520 [UOZ04309.1]
CBM35
  MUY22_27180 [UOZ02553.1]
  MUY22_32800 [UOZ03617.1]
CBM35+CBM35+CBM35+GH87
  MUY22_15480 [UOZ09589.1]
CBM35+CBM35+GH31
  MUY22_32520 [UOZ11909.1]
CBM35+GH31+CBM13+CBM13
  MUY22_01965 [UOZ07085.1]
CBM48+GH13
  MUY22_26270 (GlgB) [UOZ11858.1]
  MUY22_26250 (GlgX) [UOZ11584.1]
  MUY22_26235 (GlgX) [UOZ11857.1]
  MUY22_26245 (TreZ) [UOZ11583.1]
CBM50
  MUY22_07635 [UOZ11660.1]
  MUY22_31700 [UOZ03408.1]
  MUY22_43565 [UOZ05637.1]
CBM56+GH55
  MUY22_08340 [UOZ08268.1]
CBM67+CBM67+GH78
  MUY22_38365 [UOZ04655.1]
CBM67+GH78
  MUY22_29985 [UOZ03079.1]
CBMnc
  MUY22_47275 [UOZ06323.1]
  MUY22_38635 [UOZ04706.1]
  MUY22_44020 [UOZ05721.1]